# Ribosome biogenesis in eukaryotes - Aeromonas media
KEGG pathway amed03008
Organism: Aeromonas media (Prokaryotes > Bacteria > other Gammaproteobacteria > Aeromonas)
Genes are placed on KEGG's reference pathway by orthology. The organism may not use every step.
Only part of this genome's gene assignments is listed here.
Class: Genetic Information Processing > Translation

[Genes]
- B224_0388: ribonuclease III [K03685; EC 3.1.26.3]
- B224_2096: RIO kinase 1 [K07178; EC 2.7.11.1]
- B224_0662: oligoribonuclease [K13288; EC 3.1.-.-]
